Pathway: Sulfur metabolism - Streptococcus oriscaviae
KEGG pathway sos00920
Organism: Streptococcus oriscaviae (Prokaryotes > Bacteria > Bacilli > Streptococcus)
The steps and any description are KEGG's general ones. This genome's genes are matched to them by orthology.
Class: Metabolism > Energy metabolism

Cysteine biosynthesis, serine => cysteine (module M00021, complete in this genome)
1. L-Serine => O-Acetyl-L-serine. L-Serine + Acetyl-CoA <=> O-Acetyl-L-serine + CoA (R00586, EC 2.3.1.30). Catalysed by serine O-acetyltransferase: cysE (INT76_08340).
2. O-Acetyl-L-serine + Hydrogen sulfide => L-Cysteine. O-Acetyl-L-serine + Hydrogen sulfide <=> L-Cysteine + Acetate (R00897, EC 2.5.1.47). Catalysed by cysteine synthase: cysK (INT76_04350).

Further reactions
  3'-Phosphoadenylyl sulfate => Adenylyl sulfate. 3'-Phosphoadenylyl sulfate + H2O <=> Adenylyl sulfate + Orthophosphate (R00508, EC 3.1.3.7). Catalysed by bifunctional oligoribonuclease and PAP phosphatase NrnA: INT76_00155.
  O-Succinyl-L-homoserine + Hydrogen sulfide => Succinate + L-Homocysteine. O-Succinyl-L-homoserine + Hydrogen sulfide <=> L-Homocysteine + Succinate (R01288, EC 2.5.1.48). Catalysed by cystathionine gamma-synthase: INT76_03070.
  L-Homoserine => O-Succinyl-L-homoserine. Succinyl-CoA + L-Homoserine <=> CoA + O-Succinyl-L-homoserine (R01777, EC 2.3.1.46). Catalysed by homoserine O-succinyltransferase/O-acetyltransferase: INT76_00290.

Modules complete in this genome
  Cysteine biosynthesis, serine => cysteine (M00021)
